MapMan bin: Protein biosynthesis > ribosome biogenesis > large ribosomal subunit (LSU) > LSU proteome > component RPL35a
Species: Triticum dicoccoides
Database: MapMan bin assignment (PLAZA 5.0)
Identifier: 17.1.2.1.36
Parent bin: Protein biosynthesis > ribosome biogenesis > large ribosomal subunit (LSU) > LSU proteome

Genes assigned to this bin (11):
TRIDC7AG019140, TRIDC3BG068960, LOC119318196, LOC119323228, TRIDC7BG008740, TRIDC6BG068890, TRIDC2AG027860, TRIDC1AG056330, TRIDC7AG042020, TRIDC2AG008590, LOC119349451
